Collagen formation

Organism: Danio rerio
Source: Reactome R-DRE-1474290; GO: collagen fibril organization (GO:0030199)

Inferred computationally, by protein orthology, from the curated human pathway; names of forms and residue numbers follow that pathway's proteins.

Part of: Extracellular matrix organization
Contains the pathways:
- Collagen biosynthesis and modifying enzymes
- Assembly of collagen fibrils and other multimeric structures

Evidence (PubMed): 19694448, 7574488, 18487200, 9724608, 12064927, 18220798, 14698617, 16751282, 19693541, 17850181, 19242489

Members (sub-pathways included) (38): A0A0R4IAT5, A0A0R4ISF7, E7EXQ2, F1Q6P3, F1QB32, bmp1a, col10a1a, col11a1b, col1a1a, col1a1b, col1a2, col27a1b, col2a1a, col5a2b, col5a3a, col8a1b, col8a2, col9a2, colgalt1b, colgalt2b, crtap, itgae.1, loxa, loxl1, loxl2b, loxl3b, loxl4, p3h1, p3h2, p4hb, pcolce2b, pcolceb, plod1a, plod2, plod3, ppib, serpinh1b, tll1